MapMan bin: Protein biosynthesis > organelle machinery > plastidial ribosome > large ribosomal subunit proteome > component psRPL29
Species: Aquilegia oxysepala
Database: MapMan bin assignment (PLAZA 5.0)
Identifier: 17.7.2.1.25
Parent bin: Protein biosynthesis > organelle machinery > plastidial ribosome > large ribosomal subunit proteome

Genes assigned to this bin (1):
- Aqoxy6G00780
